Oxidative phosphorylation in Pseudochelatococcus contaminans

Class: Energy metabolism. Proteins placed by automatic annotation (unreviewed entries).

Member: cytochrome-c oxidase (EC 7.1.1.9). Genes: FHS81_001588 (A0A7W5Z4P4)
  4 Fe(II)-[cytochrome c] + O2 + 8 H(+)(in) = 4 Fe(III)-[cytochrome c] + 2 H2O + 4 H(+)(out) [RHEA:11436]
